RNA processing > RNA modification > tRNA maturation > tRNA methylation > TRM9-TRM112 tRNA uridine-methyltransferase complex
Glycine max, MapMan bin assignment (MapMan store resource 533)

Identifier: 16.2.4.12.4
Parent bin: RNA processing > RNA modification > tRNA maturation > tRNA methylation
Child terms with annotated genes: RNA processing > RNA modification > tRNA maturation > tRNA methylation > TRM9-TRM112 tRNA uridine-methyltransferase complex > component TRM9 (2); RNA processing > RNA modification > tRNA maturation > tRNA methylation > TRM9-TRM112 tRNA uridine-methyltransferase complex > component TRM112 (2)

RNA processing > RNA modification > tRNA maturation > tRNA methylation > TRM9-TRM112 tRNA uridine-methyltransferase complex > component TRM9 (2):
- LOC100784028 (tRNA (carboxymethyluridine(34)-5-O)-methyltransferase)
- LOC100807751 (alkylated DNA repair protein alkB homolog 8-like)

RNA processing > RNA modification > tRNA maturation > tRNA methylation > TRM9-TRM112 tRNA uridine-methyltransferase complex > component TRM112 (2):
LOC100500562 LOC100792831
